S-adenosylmethioninamine biosynthesis in Jeotgalibacillus alimentarius

Class: Amine and polyamine biosynthesis. Proteins placed by automatic annotation (unreviewed entries).

Sub-pathway: S-adenosylmethioninamine from S-adenosyl-L-methionine
Step 1 of 1: adenosylmethionine decarboxylase (EC 4.1.1.50). Genes: speD (KP77_20060, A0A0C2RF02), speH (KP77_02360, A0A0C2RSP7)
  S-adenosyl-L-methionine + H(+) = S-adenosyl 3-(methylsulfanyl)propylamine + CO2 [RHEA:15981]
